A KEGG organism pathway
Organism: Allocoleopsis franciscana (Prokaryotes > Bacteria > Cyanobacteriota > Allocoleopsis)
Projected from a reference pathway through KEGG orthologs, so not all of it need apply to this organism.

## Reactions
  L-Methionine => S-Adenosyl-L-methionine. Orthophosphate + Diphosphate + S-Adenosyl-L-methionine <=> ATP + L-Methionine + H2O (R00177, EC 2.5.1.6). Catalysed by S-adenosylmethionine synthetase: Mic7113_5800.
  cis-beta-D-Glucosyl-2-hydroxycinnamate => cis-2-Hydroxycinnamate. cis-beta-D-Glucosyl-2-hydroxycinnamate + H2O <=> cis-2-Hydroxycinnamate + D-Glucose (R04998, EC 3.2.1.21). Catalysed by beta-glucosidase: Mic7113_5195, Mic7113_6374.

This pathway is Biosynthesis of various plant secondary metabolites - Allocoleopsis franciscana.
KEGG pathway mic00999
Class: Metabolism > Biosynthesis of other secondary metabolites
